# Pathways of neurodegeneration - multiple diseases - Leptonychotes weddellii (Weddell seal) (part 1 of 2)
KEGG pathway lww05022
Organism: Leptonychotes weddellii (Weddell seal) (Eukaryotes > Animals > Mammals > Carnivora)
Derived from the reference map by orthology, which does not show that the pathway is active here.
Class: Human Diseases > Neurodegenerative disease

[Interactions and regulation (reference wiring, genes placed by orthology)]
  Protein binds UBA52 group (UBA52, UBB, 102731169 [RP-L40e], 102744067 [RP-L40e], 102750242 [RP-L40e], 102728200 [RP-S27Ae], 102746286 [RP-S27Ae], 102746862 [RP-S27Ae], 102747337 [RP-S27Ae]).
  PRNP inhibits the complex of PSMA6 group (PSMA6, PSMA2, PSMA4, PSMA7, PSMA8, PSMA5, PSMA1, PSMA3, PSMB6, PSMB7, PSMB3, PSMB2, PSMB5, PSMB1, PSMB4, 102735057 [PSMA1], 102750967 [PSMB7], 102729420 [PSMB5]) + PSMC2 group (PSMC2, PSMC1, PSMC4, PSMC6, PSMC3, PSMC5, PSMD2, PSMD1, PSMD3, PSMD9, PSMD12, PSMD11, PSMD6, PSMD7, PSMD13, PSMD4, PSMD14, PSMD8, ADRM1, SEM1, 102733587 [PSMC6], 102730851 [PSMC3], 102738844 [PSMC3], 102737946 [PSMD12]).
  SOD1 inhibits the complex of PSMA6 group + PSMC2 group.
  SNCA inhibits the complex of PSMA6 group + PSMC2 group.
  Amyloid beta protein 40/Amyloid beta protein 42 inhibits the complex of PSMA6 group + PSMC2 group.
  TARDBP indirectly activates PSMA6 group.
  Amyloid beta protein 40/Amyloid beta protein 42 activates CHRM1/CHRM3/CHRM5 and GRIN1 group (GRIN1, GRIN2A, GRIN2B, GRIN2C, GRIN2D).
  Amyloid beta protein 40/Amyloid beta protein 42 indirectly activates GRM5.
  CHRM1/CHRM3/CHRM5 activates GNAQ.
  GNAQ activates PLCB1 group (PLCB1, PLCB2, PLCB3, PLCB4, PLCG1).
  PLCB1 group activates Diacylglycerol and D-myo-Inositol 1,4,5-trisphosphate.
  Diacylglycerol activates PRKCB/PRKCG.
  PRKCB/PRKCG inhibits TRPC3/102744643 [TRPC3].
  D-myo-Inositol 1,4,5-trisphosphate activates ITPR1/ITPR2/ITPR3.
  GRM5 activates GNAQ.
  Acetylcholine activates CHRM1/CHRM3/CHRM5.
  102733959 [SPTBN2] inhibits GRM1 by phosphorylation.
  GRM1 activates GNAQ.
  UBE2L3/UBE2L6/102728823 [UBE2L3] binds UBA52 group.
  PRNP indirectly activates GRIN1 group.
  DLG4 activates GRIN1 group.
  PSEN1/PSEN2 activates ITPR1/ITPR2/ITPR3 and RYR1/RYR2/RYR3.
  VAPB inhibits ATF6.
  ATF6 induces expression of DDIT3, HSPA5 and XBP1.
  UBA1/UBA7 binds UBA52 group.
  L-Glutamate activates GRM5, GRIN1 group and GRIA1 group (GRIA1, GRIA2, GRIA3, GRIA4).
  PDYN activates GRIN1 group.
  ATXN2L/ATXN2/ATXN3 activates ITPR1/ITPR2/ITPR3.
  Calcium cation activates CALML5 group (CALML5, CALML4, CALM3, CALML6, CALM1, CALM2, 102726108 [CALM], 102736921 [CALM], 102736922 [CALM], 102738071 [CALM], 102738351 [CALM], 102750042 [CALM]).
  CALML5 group activates PPP3CC group (PPP3CC, PPP3CB, PPP3CA, PPP3R2, PPP3R1).
  PPP3CC group activates BAD by dephosphorylation.
  BAD indirectly activates CYCS/102725978 [CYC]/102726669 [CYC].
  CYCS/102725978 [CYC]/102726669 [CYC] activates CASP9.
  CASP9 activates CASP3.
  SOD1 inhibits HSPA5.
  HSPA5 inhibits ATF6 and EIF2AK3.
  EIF2AK3 activates EIF2S1.
  EIF2S1 activates ATF4.
  ATF4 induces expression of DDIT3.
  SNCA inhibits HSPA5.
  TRAF2/102736169 [TRAF2] activates MAP3K5 and 102743671 [CASP12].
  MAP3K5 activates MAP2K7.
  MAP2K7 activates MAPK10/MAPK8 by phosphorylation.
  XBP1 induces expression of DDIT3.
  MAP3K10 activates MAP2K7 by phosphorylation.
  Amyloid beta protein 40/Amyloid beta protein 42 activates CACNA1D/CACNA1F/CACNA1S, 102726125 [CHRNA7] and FAS.
  FAS activates FADD.
  FADD activates CASP8.
  CASP8 activates BID.
  BID activates BAX and BAK1.
  PRNP inhibits CACNA1D/CACNA1F/CACNA1S.
  STX1A inhibits CACNA1D/CACNA1F/CACNA1S.
  PRNP inhibits HSPA5.
  Rotenone inhibits ND1 group (ND1, ND2, ND3, ND4, ND4L, ND5, ND6, NDUFV1, NDUFV2, NDUFV3, NDUFA2, NDUFA3, COXFA4L2, COXFA4, NDUFA5, NDUFA6, NDUFA8, NDUFA9, NDUFA10, NDUFAB1, NDUFA11, NDUFA12, NDUFA13, NDUFB2, NDUFB3, NDUFB4, NDUFB5, NDUFB6, NDUFB7, NDUFB8, NDUFB9, NDUFB10, NDUFB11, NDUFS1, NDUFS2, NDUFS4, NDUFS5, NDUFS6, NDUFS7, NDUFS8, NDUFC1, NDUFC2, 102750788 [NDUFV3], 102729606 [NDUFA1], 102730680 [NDUFA4], 102738817 [NDUFA4], 102736299 [NDUFA5], 102750335 [NDUFA5], 102725676 [NDUFA8], 102729262 [NDUFB2], 102729898 [NDUFS3], 102729172 [NDUFS5], 102730433 [NDUFS5], 102747789 [NDUFS5], 102739155 [NDUFS6]).
  102745146 [TNFSF6] activates FAS.
  1-Methyl-4-phenylpyridinium inhibits ND1 group.
  PINK1 inhibits ND1 group.
  SNCA inhibits ND1 group.
  TARDBP inhibits ND1 group.
  LRRK2 indirectly activates CYCS/102725978 [CYC]/102726669 [CYC].
  The complex of IFT57 + CASP8 activates CASP3.
  102743671 [CASP12] activates CASP3.
  Maneb inhibits UQCRFS1 group (UQCRFS1, CYTB, CYC1, UQCRC1, UQCRC2, UQCRQ, UQCR10, UQCR11, 102735630 [QCR6], 115939220 [QCR6], 102737931 [QCR7], 102738291 [QCR7]).
  SOD1 inhibits VDAC1/102751218 [VDAC1] and TOMM40.
  SOD1 indirectly activates Superoxide/Hydrogen peroxide.
  Amyloid beta protein 40/Amyloid beta protein 42 inhibits COX3 group (COX3, COX1, COX2, COX4I2, COX4I1, COX5A, COX5B, COX6A1, COX6A2, COX6B2, COX6B1, COX6C, COX7A2L, COX7A1, COX7A2, COX7B2, COX7B, COX7C, COX8A, 102739940 [COX5A], 102741669 [COX6A], 102727520 [COX6B], 102733758 [COX6B], 102739519 [COX6B], 102739825 [COX6B], 115937189 [COX6C], 102728579 [COX7A], 102735900 [COX7A], 102751186 [COX7C], 102726815 [COX8], 102734058 [COX8]).
  BCL2 inhibits VDAC1/102751218 [VDAC1].
  HTRA2 inhibits CYCS/102725978 [CYC]/102726669 [CYC].
  TRAP1 inhibits CYCS/102725978 [CYC]/102726669 [CYC].
  APAF1 activates CASP9.
  Amyloid beta protein 40/Amyloid beta protein 42 activates PPID/102747263 [PPID].
  Amyloid beta protein 40/Amyloid beta protein 42 inhibits HSD17B10.
  HSD17B10 activates VDAC1 group (VDAC1, SLC25A5, SLC25A4, SLC25A31, SLC25A6, PPIF, VDAC2, VDAC3, 102751218 [VDAC1]).
  VDAC1 group indirectly activates CYCS/102725978 [CYC]/102726669 [CYC].
  PPID/102747263 [PPID] activates VDAC1 group.
  PARK7 has lost its interaction with BCL2L1.
  BCL2L1 has lost its interaction with BAX.
  BAX indirectly activates CYCS/102725978 [CYC]/102726669 [CYC].
  TNF activates TNFRSF1A/TNFRSF1B.
  TNFRSF1A/TNFRSF1B activates DAXX.
  DAXX activates MAP3K5.
  MAP3K5 activates MAP2K3 and MAP2K6 by phosphorylation.
  MAP2K3 activates MAPK12 group (MAPK12, MAPK11, MAPK14, MAPK13) by phosphorylation.
  MAP2K6 activates MAPK12 group by phosphorylation.
  OPTN has lost its interaction with MAP1LC3B group (MAP1LC3B, MAP1LC3A, MAP1LC3C, 102734654 [MAP1LC]).
  NEFL inhibits KIF5A group (KIF5A, KIF5C, KIF5B, KLC3, KLC2, KLC4, KLC1).
  The complex of TBK1 + TANK activates SMCR8 by phosphorylation.
  RAB1A has lost its interaction with C9orf72.
  C9orf72 has lost its interaction with the complex of ULK1/ULK2 + ATG13/102735948 [ATG13] + ATG101.
  The complex of ULK1/ULK2 + ATG13/102735948 [ATG13] + ATG101 activates the complex of BECN2 + PIK3R4 by phosphorylation.
  AMBRA1 activates BECN2 by phosphorylation.
  ATXN3 has lost its interaction with BECN2.
  ALS2 has lost its interaction with RAB5A.
  ALS2 binds RAC1.
  PSEN1 activates GSK3B.
  GSK3B inhibits KIF5A group by phosphorylation.
  NEFM inhibits KIF5A group.
  NEFH inhibits KIF5A group.
  MTOR inhibits ULK1/ULK2.
  ATG101 activates RB1CC1 by phosphorylation.
  The complex of BECN2 + PIK3R4 + 102741364 [NRBF2] + PIK3C3 + ATG14 activates 1-Phosphatidyl-1D-myo-inositol 3-phosphate.
  1-Phosphatidyl-1D-myo-inositol 3-phosphate activates WIPI2 group (WIPI2, WIPI1, 102728399 [WIPI1_2], 102747811 [WIPI1_2]) and ZFYVE1.
  ATG2B/ATG2A binds WIPI2 group.
  Calcium cation activates PPP3CC group and CAPN1/CAPN2.
  CAPN1/CAPN2 activates CDK5R1.
  PPP3CC group activates GSK3B.
  GSK3B activates MAPT by phosphorylation.
  MAPT inhibits TUBA8 group (TUBA8, TUBA4A, TUBAL3, 102729798 [TUBA], 102731290 [TUBA], 102739419 [TUBA], 102739727 [TUBA], 102742040 [TUBA], 102743405 [TUBA]) and TUBB2B group (TUBB2B, TUBB, TUBB4A, TUBB4B, TUBB3, TUBB6, TUBB1, 102725609 [TUBB], 102742056 [TUBB]).
  CALML5 group activates CAMK2G group (CAMK2G, CAMK2B, CAMK2A, CAMK2D).
  CAMK2G group activates MAPT by phosphorylation.
  CDK5R1 activates MAPT by phosphorylation.
  PRNP activates GSK3B and CSNK2A2 group (CSNK2A2, CSNK2A1, CSNK2B, 102750498 [CSNK2A]).
  CSNK2A2 group inhibits KIF5A group by phosphorylation.
  MAPK10/MAPK8 inhibits KIF5A group by phosphorylation.
  FZD1 group (FZD1, FZD7, FZD2, FZD3, FZD4, FZD8, FZD5, FZD6, FZD9, FZD10) activates DVL1/DVL3/DVL2.
  DVL1/DVL3/DVL2 inhibits GSK3B.
  GSK3B inhibits CTNNB1 by phosphorylation.
  CDK5 activates MAPT by phosphorylation.
  SOD1 inhibits DNAH1 group (DNAH1, DNAH11, DNAH6, DNAH5, DNAH7, DNAH12, DNAH8, DNAH17, DNAH10, DNAH2, DNAH14, DNAH3, DNALI1, DNAI2, DNAL1, DNAL4, 102747374 [DNAI1]).
  Amyloid beta protein 40/Amyloid beta protein 42 activates AGER.
  Amyloid beta protein 40/Amyloid beta protein 42 indirectly activates DKK1/DKK2/DKK4.
  DKK1/DKK2/DKK4 inhibits WNT1 group (WNT1, WNT2B, WNT2, WNT3, WNT3A, WNT4, WNT5A, WNT5B, WNT6, WNT7A, WNT7B, WNT8A, WNT8B, WNT9B, WNT10A, WNT10B, WNT11, WNT16).
  WNT1 group activates the complex of LRP6 + FZD1 group.
  AGER activates HRAS group (HRAS, KRAS, NRAS, 115936553 [HRAS]) and NOX1/CYBB/NOX4.
  NOX1/CYBB/NOX4 activates Superoxide.
  Superoxide activates RELA/NFKB1.
  RELA/NFKB1 induces expression of PTGS2, TNF, IL6, IL1A/IL1B and CSF1.
  HRAS group activates ARAF/BRAF/RAF1.
  ARAF/BRAF/RAF1 activates MAP2K1/MAP2K2 by phosphorylation.
  MAP2K1/MAP2K2 activates MAPK1/MAPK3 by phosphorylation.
  [Protein]-N(epsilon)-(carboxymethyl)lysine/[Protein]-N(epsilon)-(carboxyethyl)lysine/[Protein]-pyrraline activates AGER.

[Genes]
  WNT2B (102738250): protein Wnt-2b [K00182]
  WNT2 (102738348): protein Wnt-2 [K00182]
  SDHA (102741714): succinate dehydrogenase [ubiquinone] flavoprotein subunit, mitochondrial [K00234; EC 1.3.5.1]
  SDHB (102748861): succinate dehydrogenase [ubiquinone] iron-sulfur subunit, mitochondrial [K00235; EC 1.3.5.1]
  102727267: succinate dehydrogenase cytochrome b560 subunit, mitochondrial-like [K00236]
  SDHC (102736830): succinate dehydrogenase cytochrome b560 subunit, mitochondrial isoform X1 [K00236]
  SDHD (102741370): succinate dehydrogenase [ubiquinone] cytochrome b small subunit, mitochondrial isoform X1 [K00237]
  WNT3 (102726133): proto-oncogene Wnt-3 [K00312]
  WNT3A (102731293): protein Wnt-3a [K00312]
  WNT4 (102747510): protein Wnt-4 [K00408]
  UQCRFS1 (102733727): cytochrome b-c1 complex subunit Rieske, mitochondrial [K00411; EC 7.1.1.8]
  CYTB (4355831): cytochrome b [K00412]
  CYC1 (102743128): cytochrome c1, heme protein, mitochondrial [K00413]
  UQCRC1 (102730420): cytochrome b-c1 complex subunit 1, mitochondrial isoform X1 [K00414]
  UQCRC2 (102744846): cytochrome b-c1 complex subunit 2, mitochondrial [K00415]
  102735630: cytochrome b-c1 complex subunit 6, mitochondrial [K00416]
  115939220: cytochrome b-c1 complex subunit 6, mitochondrial-like [K00416]
  102737931: cytochrome b-c1 complex subunit 7 [K00417]
  102738291: LOW QUALITY PROTEIN: cytochrome b-c1 complex subunit 7-like [K00417]
  UQCRQ (102748757): cytochrome b-c1 complex subunit 8 [K00418]
  UQCR10 (102750828): cytochrome b-c1 complex subunit 9 [K00419]
  UQCR11 (102731913): cytochrome b-c1 complex subunit 10 [K00420]
  GPX6 (102726902): glutathione peroxidase 6 [K00432; EC 1.11.1.9]
  GPX3 (102727115): glutathione peroxidase 3 [K00432; EC 1.11.1.9]
  GPX7 (102729009): glutathione peroxidase 7 [K00432; EC 1.11.1.9]
  GPX2 (102738407): glutathione peroxidase 2 [K00432; EC 1.11.1.9]
  GPX1 (102738868): glutathione peroxidase 1 [K00432; EC 1.11.1.9]
  GPX8 (102748954): probable glutathione peroxidase 8 isoform X2 [K00432; EC 1.11.1.9]
  GPX5 (102750448): epididymal secretory glutathione peroxidase isoform X1 [K00432; EC 1.11.1.9]
  WNT5A (102726812): protein Wnt-5a isoform X2 [K00444]
  WNT5B (102736290): protein Wnt-5b [K00444]
  WNT6 (102749681): protein Wnt-6 isoform X1 [K00445]
  WNT7A (102732238): protein Wnt-7a-like [K00572]
  WNT7B (102739552): protein Wnt-7b [K00572]
  WNT8A (102729143): protein Wnt-8a [K00714]
  WNT8B (102738659): protein Wnt-8b [K00714]
  PIK3C3 (102740754): phosphatidylinositol 3-kinase catalytic subunit type 3 [K00914; EC 2.7.1.137]
  WNT9B (102751255): protein Wnt-9b [K01064]
  PLCG1 (102727444): 1-phosphatidylinositol 4,5-bisphosphate phosphodiesterase gamma-1 [K01116; EC 3.1.4.11]
  WNT10A (102726929): protein Wnt-10a [K01357]
  WNT10B (102740881): protein Wnt-10b [K01357]
  CAPN1 (102743501): calpain-1 catalytic subunit [K01367; EC 3.4.22.52]
  WNT11 (102733699): protein Wnt-11 [K01384]
  WNT16 (102726484): protein Wnt-16 [K01558]
  APAF1 (102729908): apoptotic protease-activating factor 1 [K02084]
  APC (102731320): adenomatous polyposis coli protein isoform X1 [K02085]
  APC2 (102733516): adenomatous polyposis coli protein 2 [K02085]
  CDK5 (102739787): cyclin-dependent-like kinase 5 [K02090; EC 2.7.11.22]
  CTNNB1 (102750710): catenin beta 1 [K02105]
  ATP8 (4355827): ATP synthase F0 subunit 8 [K02125]
  ATP6 (4355826): ATP synthase F0 subunit 6 [K02126]
  ATP5PB (102741667): ATP synthase F(0) complex subunit B1, mitochondrial [K02127]
  102749655: ATP synthase F(0) complex subunit B1, mitochondrial-like [K02127]
  ATP5MC1 (102737210): ATP synthase F(0) complex subunit C1, mitochondrial [K02128]
  102738284: ATP synthase F(0) complex subunit C2, mitochondrial [K02128]
  ATP5MC2 (102738632): ATP synthase F(0) complex subunit C2, mitochondrial isoform X1 [K02128]
  ATP5MC3 (102748087): ATP synthase F(0) complex subunit C3, mitochondrial [K02128]
  102726045: ATP synthase-coupling factor 6, mitochondrial-like [K02131]
  102729055: ATP synthase-coupling factor 6, mitochondrial-like [K02131]
  102733178: ATP synthase-coupling factor 6, mitochondrial-like [K02131]
  102733434: ATP synthase-coupling factor 6, mitochondrial-like [K02131]
  102742800: ATP synthase-coupling factor 6, mitochondrial-like [K02131]
  102744084: ATP synthase-coupling factor 6, mitochondrial-like [K02131]
  102745046: ATP synthase-coupling factor 6, mitochondrial-like [K02131]
  ATP5PF (102746118): ATP synthase-coupling factor 6, mitochondrial [K02131]
  102726356: LOW QUALITY PROTEIN: ATP synthase subunit alpha, mitochondrial-like [K02132]
  ATP5F1B (102740273): ATP synthase subunit beta, mitochondrial [K02133; EC 7.1.2.2]
  ATP5F1D (102731891): ATP synthase subunit delta, mitochondrial [K02134]
  102737722: LOW QUALITY PROTEIN: ATP synthase subunit epsilon, mitochondrial-like [K02135]
  ATP5F1E (102743740): ATP synthase subunit epsilon, mitochondrial [K02135]
  ATP5F1C (102737409): ATP synthase subunit gamma, mitochondrial isoform X1 [K02136]
  102744842: LOW QUALITY PROTEIN: ATP synthase subunit gamma, mitochondrial-like [K02136]
  ATP5PO (102747804): ATP synthase subunit O, mitochondrial [K02137]
  ATP5PO (102749060): ATP synthase subunit O, mitochondrial [K02137]
  ATP5PD (102732723): ATP synthase subunit d, mitochondrial [K02138]
  AXIN1 (102732857): axin-1 isoform X1 [K02157]
  BAD (102728568): bcl2-associated agonist of cell death [K02158]
  BAX (102729504): apoptosis regulator BAX-like isoform X1 [K02159]
  BCL2 (102744561): apoptosis regulator Bcl-2 [K02161]
  DKK1 (102732739): dickkopf 1/2/4 [K02165]
  DKK2 (102735818): dickkopf 1/2/4 [K02165]
  DKK4 (102736887): dickkopf 1/2/4 [K02165]
  102726108: calmodulin-like [K02183]
  CALML5 (102726280): calmodulin-like protein 5 [K02183]
  CALML4 (102730620): LOW QUALITY PROTEIN: calmodulin-like protein 4 [K02183]
  CALM3 (102731712): calmodulin-3 [K02183]
  CALML6 (102732458): calmodulin-like protein 6 [K02183]
  CALM1 (102735924): calmodulin-1 [K02183]
  102736921: calmodulin-like [K02183]
  102736922: calmodulin-like [K02183]
  102738071: calmodulin-like [K02183]
  102738351: calmodulin-like [K02183]
  CALM2 (102738889): calmodulin-2 [K02183]
  102750042: calmodulin-like protein 3 [K02183]
  CASP3 (102735000): caspase-3 isoform X1 [K02187; EC 3.4.22.56]
  FZD2 (102729642): frizzled-2 [K02235]
  COX1 (4355828): cytochrome c oxidase subunit I [K02256; EC 7.1.1.9]
  COX2 (4355829): cytochrome c oxidase subunit II [K02261]
  COX3 (4355830): cytochrome c oxidase subunit III [K02262]
  COX4I2 (102726837): cytochrome c oxidase subunit 4 isoform 2, mitochondrial isoform X1 [K02263]
  COX4I1 (102739587): cytochrome c oxidase subunit 4 isoform 1, mitochondrial [K02263]
  COX5A (102737233): cytochrome c oxidase subunit 5A, mitochondrial [K02264]
  102739940: cytochrome c oxidase subunit 5A, mitochondrial [K02264]
  COX5B (102728825): cytochrome c oxidase subunit 5B, mitochondrial isoform X2 [K02265]
  COX6A1 (102726230): cytochrome c oxidase subunit 6A1, mitochondrial [K02266]
  COX6A2 (102729404): cytochrome c oxidase subunit 6A2, mitochondrial [K02266]
  102741669: cytochrome c oxidase subunit 6A1, mitochondrial [K02266]
  102727520: cytochrome c oxidase subunit 6B1-like [K02267]
  COX6B2 (102728289): cytochrome c oxidase subunit 6B2 [K02267]
  COX6B1 (102729372): cytochrome c oxidase subunit 6B1 [K02267]
  102733758: cytochrome c oxidase subunit 6B1-like [K02267]
  102739519: cytochrome c oxidase subunit 6B1-like [K02267]
  102739825: cytochrome c oxidase subunit 6B1-like [K02267]
  115937189: cytochrome c oxidase subunit 6C-like [K02268]
  COX6C (115938872): LOW QUALITY PROTEIN: cytochrome c oxidase subunit 6C-like [K02268]
  COX7A2L (102727179): cytochrome c oxidase subunit 7A-related protein, mitochondrial [K02270]
  102728579: cytochrome c oxidase subunit 7A2, mitochondrial [K02270]
  102735900: LOW QUALITY PROTEIN: cytochrome c oxidase subunit 7A-related protein, mitochondrial-like [K02270]
  COX7A1 (102746063): cytochrome c oxidase subunit 7A1, mitochondrial [K02270]
  COX7A2 (102750117): LOW QUALITY PROTEIN: uncharacterized protein LOC102750117 [K02270]
  COX7B2 (102738272): cytochrome c oxidase subunit 7B2, mitochondrial-like [K02271]
  COX7B (102748999): cytochrome c oxidase subunit 7B, mitochondrial [K02271]
  COX7C (102732026): cytochrome c oxidase subunit 7C, mitochondrial [K02272]
  102751186: cytochrome c oxidase subunit 7C, mitochondrial [K02272]
  102726815: cytochrome c oxidase subunit 8A, mitochondrial-like [K02273]
  102734058: cytochrome c oxidase subunit 8A, mitochondrial-like [K02273]
  COX8A (102746126): cytochrome c oxidase subunit 8A, mitochondrial [K02273]
  DAXX (102730761): death domain-associated protein 6 isoform X1 [K02308]
  FZD3 (102743290): frizzled-3 [K02329]
  DVL1 (102726086): segment polarity protein dishevelled homolog DVL-1 isoform X1 [K02353]
  DVL3 (102730962): segment polarity protein dishevelled homolog DVL-3 isoform X2 [K02353]
  DVL2 (102736689): segment polarity protein dishevelled homolog DVL-2 isoform X1 [K02353]
  FZD4 (102743445): frizzled-4 [K02354]
  FADD (102737084): FAS-associated death domain protein [K02373]
  FZD8 (102727415): LOW QUALITY PROTEIN: frizzled-8 [K02375]
  FZD5 (102751215): frizzled-5 [K02375]
  FZD6 (102731813): frizzled-6 [K02376]
  FZD1 (102726140): frizzled-1 [K02432]
  FZD7 (102739492): frizzled-7 [K02432]
  NFKB1 (102732435): nuclear factor NF-kappa-B p105 subunit-like [K02580]
  102735057: LOW QUALITY PROTEIN: proteasome subunit alpha type-1-like [K02725; EC 3.4.25.1]
  PSMA1 (102744679): proteasome subunit alpha type-1 [K02725; EC 3.4.25.1]
  PSMA2 (102742178): proteasome subunit alpha type-2 [K02726; EC 3.4.25.1]
  PSMA3 (102733407): proteasome subunit alpha type-3 [K02727; EC 3.4.25.1]
  PSMA4 (102728697): proteasome subunit alpha type-4 [K02728; EC 3.4.25.1]
  PSMA5 (102731846): proteasome subunit alpha type-5 [K02729; EC 3.4.25.1]
  PSMA6 (102726186): proteasome subunit alpha type-6 [K02730; EC 3.4.25.1]
  PSMA7 (102726327): proteasome subunit alpha type-7 [K02731; EC 3.4.25.1]
  PSMA8 (102732016): proteasome subunit alpha-type 8 [K02731; EC 3.4.25.1]
  PSMB1 (102732367): proteasome subunit beta type-1 [K02732; EC 3.4.25.1]
  PSMB2 (102750232): proteasome subunit beta type-2 isoform X1 [K02734; EC 3.4.25.1]
  PSMB3 (102738606): proteasome subunit beta type-3 [K02735; EC 3.4.25.1]
  PSMB4 (102741625): proteasome subunit beta type-4 [K02736; EC 3.4.25.1]
  102729420: LOW QUALITY PROTEIN: proteasome subunit beta type-5-like [K02737; EC 3.4.25.1]
  PSMB5 (102734216): proteasome subunit beta type-5 [K02737; EC 3.4.25.1]
  PSMB6 (102726024): proteasome subunit beta type-6 [K02738; EC 3.4.25.1]
  PSMB7 (102743780): proteasome subunit beta type-7 [K02739; EC 3.4.25.1]
  102750967: proteasome subunit beta type-7 [K02739; EC 3.4.25.1]
  HRAS (102735541): GTPase HRas [K02833]
  115936553: GTPase HRas [K02833]
  FZD9 (102744247): frizzled-9 [K02842]
  FZD10 (102744652): frizzled-10 [K02842]
  UBA52 (102727149): ubiquitin-60S ribosomal protein L40 [K02927]
  102731169: ubiquitin-like [K02927]
  102744067: ubiquitin-60S ribosomal protein L40-like [K02927]
  102750242: ubiquitin-like [K02927]
  102728200: ubiquitin-40S ribosomal protein S27a-like [K02977]
  102746286: ubiquitin-40S ribosomal protein S27a isoform X1 [K02977]
  102746862: ubiquitin-40S ribosomal protein S27a [K02977]
  102747337: ubiquitin-40S ribosomal protein S27a-like [K02977]
  PSMD2 (102729219): 26S proteasome non-ATPase regulatory subunit 2 isoform X2 [K03028]
  PSMD4 (102738935): 26S proteasome non-ATPase regulatory subunit 4 isoform X1 [K03029]
  PSMD14 (102742786): 26S proteasome non-ATPase regulatory subunit 14 isoform X1 [K03030]
  PSMD8 (102728548): LOW QUALITY PROTEIN: 26S proteasome non-ATPase regulatory subunit 8 [K03031]
  PSMD1 (102726381): 26S proteasome non-ATPase regulatory subunit 1 [K03032]
  PSMD3 (102732142): 26S proteasome non-ATPase regulatory subunit 3 [K03033]
  PSMD12 (102733625): 26S proteasome non-ATPase regulatory subunit 12 [K03035]
  102737946: LOW QUALITY PROTEIN: 26S proteasome non-ATPase regulatory subunit 12-like [K03035]
  PSMD11 (102727443): 26S proteasome non-ATPase regulatory subunit 11 isoform X1 [K03036]
  PSMD6 (102734157): 26S proteasome non-ATPase regulatory subunit 6 [K03037]
  PSMD7 (102730277): 26S proteasome non-ATPase regulatory subunit 7 [K03038]
  PSMD13 (102745794): 26S proteasome non-ATPase regulatory subunit 13 [K03039]
  PSMC2 (102738766): 26S proteasome regulatory subunit 7 [K03061]
  PSMC1 (102735127): 26S proteasome regulatory subunit 4 [K03062]
  PSMC4 (102742710): 26S proteasome regulatory subunit 6B [K03063]
  102733587: LOW QUALITY PROTEIN: 26S proteasome regulatory subunit 10B-like [K03064]
  PSMC6 (102734962): 26S proteasome regulatory subunit 10B [K03064]
  102730851: 26S proteasome regulatory subunit 6A-like [K03065]
  102738844: LOW QUALITY PROTEIN: 26S proteasome regulatory subunit 6A-like [K03065]
  PSMC3 (102744184): 26S proteasome regulatory subunit 6A [K03065]
  PSMC5 (102740490): 26S proteasome regulatory subunit 8 isoform X1 [K03066]
  LRP6 (102748053): low density lipoprotein receptor-related protein 5/6 [K03068]
  FRAT1 (102743927): frequently rearranged in advanced T-cell lymphomas 1 [K03069]
  GSK3B (102742516): glycogen synthase kinase-3 beta isoform X1 [K03083; EC 2.7.11.26]
  CSNK2A2 (102725600): casein kinase II subunit alpha' isoform X1 [K03097; EC 2.7.11.1]
  CSNK2A1 (102743564): casein kinase II subunit alpha-like [K03097; EC 2.7.11.1]
  102750498: casein kinase II subunit alpha [K03097; EC 2.7.11.1]
  CSNK2B (102738591): casein kinase II subunit beta [K03115]
  TNF (102743506): tumor necrosis factor [K03156]
  TNFRSF1A (102739000): tumor necrosis factor receptor superfamily member 1A [K03158]
  102736169: TNF receptor-associated factor 2-like [K03173; EC 2.3.2.27]
  TRAF2 (102738552): TNF receptor-associated factor 2-like [K03173; EC 2.3.2.27]
  UBA1 (102729718): ubiquitin-like modifier-activating enzyme 1 [K03178; EC 6.2.1.45]
  WNT1 (102730706): proto-oncogene Wnt-1 [K03209]
  EIF2S1 (102735186): eukaryotic translation initiation factor 2 subunit 1 [K03237]
  CAT (102741276): catalase [K03781; EC 1.11.1.6]
  CAPN2 (102747421): calpain-2 catalytic subunit [K03853; EC 3.4.22.53]
  ND1 (4355832): NADH dehydrogenase subunit 1 [K03878; EC 7.1.1.2]
  ND2 (4355833): NADH dehydrogenase subunit 2 [K03879; EC 7.1.1.2]
  ND3 (4355834): NADH dehydrogenase subunit 3 [K03880; EC 7.1.1.2]
